MapMan bin: Protein biosynthesis > aminoacyl-tRNA synthetase activities > arginine-tRNA ligase
Species: Chenopodium quinoa
Database: MapMan bin assignment (PLAZA 5.0)
Identifier: 17.2.2
Parent bin: Protein biosynthesis > aminoacyl-tRNA synthetase activities

Genes assigned to this bin (2):
- AUR62010877
- LOC110702074 (arginine--tRNA ligase, cytoplasmic-like)
